Glutathione biosynthesis in Aquipseudomonas alcaligenes NBRC 14159

Class: Sulfur metabolism. Proteins placed by automatic annotation (unreviewed entries).

Sub-pathway: glutathione from L-cysteine and L-glutamate
Step 1 of 2: glutamate--cysteine ligase (EC 6.3.2.2). Genes: gshA (PA6_003_00650, U2YZJ0)
  L-cysteine + L-glutamate + ATP = gamma-L-glutamyl-L-cysteine + ADP + phosphate + H(+) [RHEA:13285]
Step 2 of 2: glutathione synthase (EC 6.3.2.3). Genes: gshB (PA6_003_00300, U2YZG0)
  gamma-L-glutamyl-L-cysteine + glycine + ATP = glutathione + ADP + phosphate + H(+) [RHEA:13557]
